Glycosylphosphatidylinositol-anchor biosynthesis in Meira miltonrushii

Class: Glycolipid biosynthesis. Proteins placed by automatic annotation (unreviewed entries).

Other members. Genes: FA14DRAFT_151469 (A0A316V2I8), FA14DRAFT_162221 (A0A316V689), FA14DRAFT_192170 (A0A316V8U4), FA14DRAFT_165246 (A0A316V9A5), FA14DRAFT_161818 (A0A316VA38), FA14DRAFT_144020 (A0A316VAK2), FA14DRAFT_172504 (A0A316VF17), FA14DRAFT_159244 (A0A316VHI4), FA14DRAFT_106250 (A0A316VI76), FA14DRAFT_160936 (A0A316VJ31), FA14DRAFT_187335 (A0A316VJH2), FA14DRAFT_159825 (A0A316VKE9), FA14DRAFT_159849 (A0A316VKQ1)
